L-lysine degradation via saccharopine pathway in Cellulophaga algicola DSM 14237

Class: Amino-acid degradation. Proteins placed by automatic annotation (unreviewed entries).

Sub-pathway: glutaryl-CoA from L-lysine
Step 6 of 6: dihydrolipoyllysine-residue succinyltransferase (EC 2.3.1.61). Genes: Celal_2027 (E6X3Z8)
  N(6)-[(R)-dihydrolipoyl]-L-lysyl-[protein] + succinyl-CoA = N(6)-[(R)-S(8)-succinyldihydrolipoyl]-L-lysyl-[protein] + CoA [RHEA:15213]
